Protein homeostasis > ubiquitin-proteasome system > 26S proteasome > 19S regulatory particle > non-ATPase components > regulatory component RPN11
Digitaria exilis, MapMan bin assignment (PLAZA 5.0)

Identifier: 19.2.5.2.2.10
Parent bin: Protein homeostasis > ubiquitin-proteasome system > 26S proteasome > 19S regulatory particle > non-ATPase components

Genes assigned to this bin (5):
Dexi5A01G0012160, Dexi3A01G0023750, Dexi3B01G0024450, Dexi8B01G0009900, Dexi5B01G0012480
